676752136 targets (part 1 of 4)
Sisymbrium irio, PlantRegMap

Method: promoter scan with the factor's binding motif, no further support

Genes with the motif in their promoter (8482):
676752434, 676755512, 676720872, 676737770, 676774926, 676752120, 676721170, 676793980, 676777344, 676755872, 676777530, 676765696, 676734104, 676764356, 676715560, 676764358, 676740818, 676723558, 676767564, 676764318, 676785536, 676711388, 676708468, 676753102, 676790418,
676763534, 676744874, 676732642, 676713638, 676739414, 676746054, 676779844, 676785232, 676743878, 676791946, 676767108, 676730944, 676754588, 676730048, 676716472, 676717706, 676715082, 676721870, 676737692, 676775024, 676727506, 676704686, 676755048, 676729166, 676705606,
676710018, 676780270, 676766854, 676735648, 676718960, 676764286, 676704406, 676773472, 676717168, 676721884, 676744304, 676725916, 676785196, 676728832, 676785178, 676733732, 676749934, 676733914, 676732612, 676771242, 676780386, 676792092, 676737438, 676711102, 676743606,
676771422, 676711648, 676719736, 676743786, 676756406, 676792968, 676760900, 676743920, 676792572, 676746798, 676719486, 676722494, 676788928, 676726306, 676710062, 676714646, 676698292, 676731422, 676725812, 676722944, 676732508, 676774030, 676719080, 676747390, 676786890,
676734924, 676709302, 676709594, 676737740, 676747194, 676767662, 676721184, 676717892, 676783260, 676775612, 676752736, 676698362, 676780208, 676745738, 676739866, 676791008, 676742452, 676733388, 676775736, 676716434, 676763050, 676711988, 676755504, 676749238, 676786068,
676746606, 676781572, 676709326, 676718472, 676742614, 676785084, 676760620, 676747996, 676712420, 676714696, 676747036, 676714672, 676764588, 676748774, 676727566, 676788780, 676760898, 676784320, 676762154, 676789206, 676750460, 676735740, 676748530, 676736192, 676780060,
676701476, 676713668, 676735702, 676709612, 676732254, 676716952, 676754956, 676719176, 676714546, 676760628, 676753416, 676741088, 676743244, 676787280, 676697434, 676708928, 676766184, 676697490, 676728594, 676740352, 676769468, 676732522, 676782120, 676716710, 676760436,
676757052, 676706644, 676730738, 676741684, 676706474, 676744704, 676728332, 676722094, 676758966, 676733292, 676761992, 676783342, 676786588, 676742932, 676717586, 676742402, 676718022, 676758068, 676778738, 676759978, 676755892, 676755438, 676773034, 676793392, 676778734,
676776114, 676713126, 676734402, 676747152, 676781728, 676737460, 676790870, 676766216, 676714156, 676711984, 676715980, 676764854, 676736584, 676759404, 676782972, 676769532, 676713250, 676718396, 676794678, 676724982, 676779068, 676737850, 676732804, 676742652, 676786114,
676772570, 676734586, 676757632, 676746966, 676749366, 676729016, 676747598, 676780704, 676728392, 676788376, 676776990, 676779054, 676722132, 676733352, 676718754, 676782422, 676791734, 676709572, 676734676, 676790372, 676781422, 676775912, 676768930, 676719310, 676772364,
676760228, 676781090, 676761106, 676781584, 676712324, 676703216, 676788448, 676748868, 676774742, 676793100, 676737176, 676743152, 676781552, 676742390, 676794278, 676782522, 676735676, 676764278, 676747240, 676774980, 676713066, 676788092, 676784620, 676765032, 676772646,
676789352, 676731334, 676792148, 676726002, 676734978, 676733978, 676786580, 676751670, 676779016, 676736572, 676720902, 676745846, 676716998, 676699912, 676781928, 676715664, 676729008, 676725608, 676701936, 676723872, 676718248, 676756262, 676772372, 676790616, 676709016,
676778128, 676766534, 676760268, 676730658, 676710782, 676787828, 676708124, 676774558, 676780734, 676736548, 676741830, 676766194, 676761462, 676747652, 676780840, 676724114, 676729256, 676760012, 676712774, 676782596, 676741640, 676785408, 676709272, 676758886, 676716284,
676781178, 676786052, 676736900, 676759304, 676784120, 676759700, 676779480, 676731660, 676746750, 676734440, 676732334, 676718018, 676785770, 676754682, 676751066, 676744906, 676749548, 676790074, 676730928, 676789472, 676732670, 676783364, 676766604, 676721108, 676710030,
676760650, 676745344, 676778126, 676762848, 676708506, 676727844, 676791036, 676704216, 676778160, 676779736, 676743220, 676725792, 676730006, 676732580, 676762670, 676763898, 676788324, 676760526, 676728934, 676757088, 676739224, 676709684, 676794154, 676783498, 676784566,
676721284, 676743430, 676775098, 676745666, 676737926, 676706312, 676722726, 676757228, 676766656, 676753754, 676717834, 676737456, 676737120, 676752340, 676711428, 676759618, 676774262, 676757076, 676760022, 676731424, 676746070, 676789740, 676725346, 676761944, 676718260,
676728622, 676757752, 676718258, 676718338, 676776380, 676716376, 676769422, 676766362, 676760702, 676767304, 676772292, 676704498, 676734498, 676730160, 676726678, 676771034, 676789066, 676787712, 676761086, 676794236, 676744254, 676717994, 676716550, 676780146, 676704846,
676763308, 676762150, 676733664, 676789986, 676726380, 676793096, 676781902, 676794214, 676725652, 676711624, 676710776, 676745926, 676744226, 676722716, 676735112, 676732178, 676743798, 676717474, 676722520, 676758190, 676738660, 676728672, 676779492, 676741410, 676774736,
676712984, 676728956, 676708808, 676718842, 676710112, 676783738, 676739752, 676778800, 676760768, 676720534, 676767340, 676719908, 676764246, 676779898, 676736440, 676739348, 676734686, 676763232, 676784964, 676707414, 676717750, 676783308, 676742456, 676713936, 676787044,
676733156, 676698426, 676727332, 676774396, 676791744, 676710746, 676735006, 676718042, 676767042, 676747426, 676772770, 676739454, 676721358, 676743946, 676793958, 676790488, 676742262, 676768618, 676783086, 676757808, 676722176, 676732502, 676743760, 676716206, 676786368,
676776874, 676771310, 676761060, 676742174, 676758888, 676792424, 676772580, 676748806, 676723426, 676762908, 676751098, 676760660, 676711204, 676732400, 676760696, 676748456, 676739864, 676764062, 676753352, 676754068, 676753142, 676765550, 676770312, 676755494, 676781234,
676784548, 676726196, 676763306, 676752618, 676773208, 676723028, 676747946, 676748220, 676765542, 676715704, 676732470, 676714078, 676713844, 676740580, 676783162, 676737364, 676795024, 676758962, 676722738, 676782326, 676724484, 676763084, 676707680, 676706290, 676741834,
676769632, 676706646, 676709284, 676710772, 676735960, 676744632, 676713014, 676730114, 676724112, 676750346, 676702292, 676724488, 676766612, 676764462, 676731312, 676759420, 676721916, 676761150, 676726336, 676785730, 676773166, 676725070, 676780106, 676706498, 676761058,
676769850, 676758600, 676786542, 676730934, 676721726, 676751510, 676749488, 676767482, 676767580, 676714968, 676774658, 676721882, 676729092, 676714530, 676720876, 676748914, 676735658, 676789100, 676771114, 676740018, 676721550, 676729508, 676774574, 676714550, 676748566,
676743872, 676716064, 676716508, 676754998, 676725324, 676765490, 676791548, 676762718, 676770864, 676765614, 676772672, 676738444, 676787524, 676725230, 676729588, 676709362, 676700072, 676790210, 676720198, 676714268, 676767092, 676770264, 676764958, 676792412, 676760896,
676775562, 676786000, 676729912, 676742996, 676749256, 676736212, 676770282, 676728256, 676754970, 676723272, 676737860, 676779076, 676743964, 676765442, 676724964, 676776124, 676748906, 676779498, 676764970, 676781616, 676720590, 676737994, 676705480, 676783892, 676726028,
676745876, 676740164, 676747016, 676772274, 676705748, 676737988, 676730218, 676748792, 676715680, 676768688, 676717746, 676721802, 676708482, 676768668, 676784916, 676758168, 676755456, 676770444, 676731812, 676792598, 676713916, 676765928, 676715452, 676776916, 676739496,
676737430, 676723312, 676715042, 676708640, 676713724, 676708554, 676727436, 676779110, 676752086, 676764354, 676776704, 676742926, 676766666, 676709310, 676744728, 676789354, 676713220, 676751436, 676730890, 676716292, 676735388, 676716010, 676716238, 676774786, 676777466,
676739014, 676701406, 676794744, 676777102, 676771682, 676734170, 676717830, 676719686, 676757574, 676721860, 676787212, 676735802, 676776294, 676751116, 676697674, 676726004, 676749946, 676711108, 676715798, 676744696, 676708522, 676784156, 676750084, 676745202, 676706366,
676722942, 676710038, 676733384, 676789376, 676731148, 676758916, 676741848, 676752322, 676767392, 676719098, 676737462, 676736450, 676779550, 676734166, 676710832, 676726234, 676763298, 676714706, 676748580, 676781096, 676725868, 676762938, 676731744, 676713776, 676728266,
676776360, 676709620, 676775068, 676736740, 676794074, 676782672, 676773232, 676769054, 676725616, 676709364, 676786674, 676760666, 676762940, 676767188, 676754432, 676768260, 676781528, 676708504, 676728650, 676738006, 676733444, 676747786, 676756956, 676754602, 676751904,
676739306, 676720612, 676784006, 676749360, 676731662, 676794936, 676769564, 676707298, 676773230, 676711174, 676733868, 676726972, 676786106, 676783714, 676777500, 676794848, 676723338, 676772026, 676773064, 676723680, 676749318, 676731118, 676714312, 676735524, 676769098,
676780216, 676745808, 676782534, 676737922, 676741656, 676724594, 676766694, 676743380, 676727456, 676755594, 676745178, 676736040, 676790550, 676757042, 676748540, 676759068, 676737864, 676740492, 676773872, 676792582, 676730012, 676746586, 676780180, 676719232, 676707664,
676715706, 676746558, 676794730, 676777494, 676772350, 676779670, 676699046, 676705912, 676790134, 676775628, 676742778, 676740582, 676717114, 676717928, 676788442, 676773132, 676739766, 676726998, 676735894, 676769094, 676723092, 676728030, 676739358, 676722052, 676740472,
676735826, 676788042, 676728912, 676744340, 676787590, 676737100, 676708350, 676734534, 676744106, 676777082, 676771764, 676731732, 676734790, 676752830, 676739718, 676735564, 676718158, 676749444, 676730720, 676773108, 676785606, 676765910, 676749094, 676724326, 676751060,
676766898, 676788296, 676719086, 676747956, 676709910, 676719836, 676729856, 676698926, 676736148, 676705458, 676788206, 676787554, 676766074, 676706274, 676783244, 676741140, 676722630, 676717234, 676787324, 676755740, 676727230, 676765388, 676767850, 676754362, 676728606,
676767456, 676729442, 676717422, 676794700, 676747102, 676731792, 676753660, 676720698, 676720934, 676784082, 676737758, 676755696, 676719228, 676721564, 676758946, 676741876, 676787528, 676748138, 676760028, 676729178, 676782716, 676711166, 676744164, 676760830, 676731310,
676738008, 676754082, 676712826, 676751834, 676740570, 676748142, 676721526, 676727852, 676763056, 676731822, 676744310, 676792758, 676753208, 676745612, 676712230, 676743716, 676748472, 676760876, 676703156, 676745714, 676748376, 676759576, 676788132, 676762252, 676724588,
676783618, 676743884, 676725902, 676782424, 676749240, 676727550, 676751720, 676723728, 676724634, 676794464, 676729534, 676770814, 676757746, 676711040, 676740830, 676728212, 676768074, 676706774, 676712830, 676733470, 676769074, 676776466, 676752406, 676793608, 676792884,
676730050, 676729108, 676792600, 676709084, 676784524, 676739682, 676720408, 676789150, 676717300, 676765534, 676771614, 676753554, 676731724, 676778904, 676786480, 676745218, 676734460, 676762710, 676718926, 676781098, 676741064, 676717812, 676738286, 676768582, 676737908,
676745546, 676719264, 676733900, 676699604, 676785186, 676789648, 676766510, 676732674, 676717920, 676717696, 676740034, 676713696, 676740194, 676793396, 676783518, 676790766, 676725684, 676788064, 676776024, 676732592, 676774064, 676709678, 676762644, 676783032, 676773250,
676774244, 676716492, 676739310, 676706524, 676779744, 676731152, 676772816, 676740618, 676790572, 676787992, 676754000, 676745548, 676784676, 676712458, 676786872, 676780030, 676785678, 676754592, 676747842, 676727150, 676779630, 676794502, 676758668, 676716644, 676705468,
676741388, 676700120, 676771768, 676783124, 676727744, 676752514, 676777098, 676768522, 676741386, 676758070, 676718068, 676760114, 676759460, 676756488, 676731214, 676782430, 676777836, 676762000, 676775172, 676731652, 676753970, 676754864, 676751576, 676741812, 676758436,
676778484, 676760334, 676740856, 676779740, 676788058, 676715670, 676737126, 676764138, 676758952, 676786626, 676763910, 676742468, 676787568, 676711098, 676780242, 676794084, 676778764, 676732208, 676717730, 676708128, 676731530, 676753542, 676771272, 676763518, 676759528,
676784170, 676749606, 676743486, 676735400, 676759408, 676753722, 676733056, 676746222, 676767296, 676759060, 676725246, 676752108, 676747274, 676766370, 676742518, 676725262, 676764338, 676773918, 676727272, 676736686, 676789162, 676762920, 676786874, 676724216, 676705870,
676755760, 676714292, 676753526, 676781128, 676792332, 676757496, 676780882, 676730074, 676721934, 676746744, 676756390, 676750166, 676712066, 676775618, 676745042, 676738300, 676706110, 676716882, 676706664, 676734958, 676720924, 676715806, 676741998, 676786216, 676748244,
676780760, 676726064, 676738902, 676762810, 676752488, 676746152, 676792052, 676766912, 676780472, 676746570, 676706968, 676706472, 676765898, 676717130, 676750734, 676719856, 676726762, 676777170, 676774544, 676791112, 676719570, 676730652, 676756920, 676702520, 676725418,
676776442, 676708942, 676721368, 676724222, 676747700, 676784588, 676739990, 676754146, 676721680, 676744052, 676787858, 676748262, 676722840, 676759544, 676727856, 676741562, 676744750, 676770840, 676728088, 676731462, 676714278, 676779846, 676788700, 676752202, 676788714,
676708444, 676770314, 676779924, 676716196, 676714732, 676763818, 676738424, 676780394, 676779486, 676758204, 676734608, 676719252, 676763014, 676782040, 676755568, 676737416, 676729664, 676755260, 676697408, 676721778, 676732364, 676754874, 676776598, 676735892, 676705054,
676721854, 676777970, 676714892, 676722622, 676772266, 676776264, 676726022, 676727182, 676723496, 676712330, 676726134, 676774484, 676784722, 676744042, 676745810, 676727570, 676736444, 676778032, 676714520, 676739214, 676763622, 676755190, 676773734, 676752542, 676761278,
676788342, 676737724, 676739148, 676774376, 676779786, 676776880, 676769310, 676707780, 676708334, 676775124, 676722212, 676751766, 676751442, 676754004, 676726242, 676741446, 676774024, 676764932, 676761502, 676754334, 676756736, 676742776, 676739870, 676732370, 676743356,
676789590, 676789916, 676777738, 676754394, 676753638, 676740110, 676767568, 676793646, 676702014, 676710466, 676783034, 676723422, 676783890, 676719008, 676712218, 676745662, 676753278, 676791712, 676704516, 676738698, 676708766, 676784464, 676734592, 676722430, 676729352,
676717070, 676707462, 676724234, 676699712, 676727404, 676779704, 676721964, 676773162, 676751756, 676756238, 676739502, 676730476, 676716158, 676755830, 676736328, 676710728, 676742758, 676773376, 676789962, 676732500, 676710896, 676766448, 676763342, 676741452, 676741424,
676761948, 676702410, 676726164, 676744890, 676780192, 676734714, 676724790, 676698798, 676758900, 676788546, 676715462, 676781766, 676723188, 676737998, 676741250, 676760560, 676786418, 676746776, 676783332, 676784374, 676785158, 676790108, 676752110, 676727874, 676791746,
676716572, 676750970, 676725746, 676715648, 676774530, 676781408, 676749106, 676762330, 676790374, 676759478, 676708500, 676742338, 676741354, 676722074, 676789074, 676795000, 676710390, 676791628, 676787622, 676754396, 676791988, 676746898, 676763140, 676718168, 676788072,
676786946, 676752930, 676778936, 676756340, 676721296, 676725786, 676712782, 676765384, 676765358, 676773516, 676748964, 676709818, 676723742, 676788168, 676761038, 676747542, 676721688, 676794922, 676761274, 676759606, 676729688, 676746032, 676761704, 676757272, 676780964,
676759572, 676718976, 676782042, 676772740, 676737556, 676726382, 676723292, 676734020, 676793710, 676745544, 676706432, 676725864, 676790556, 676786786, 676708338, 676744032, 676729918, 676739422, 676718984, 676698234, 676770082, 676724618, 676728014, 676715310, 676794040,
676703790, 676712506, 676782830, 676755606, 676763536, 676769582, 676730346, 676750720, 676736162, 676722760, 676723534, 676749304, 676775930, 676742246, 676763144, 676792744, 676780188, 676788234, 676730078, 676743414, 676711056, 676780932, 676719554, 676746132, 676789758,
676743788, 676794324, 676719728, 676727398, 676732654, 676708114, 676727444, 676788778, 676793858, 676738778, 676750142, 676781180, 676782518, 676737378, 676715896, 676746774, 676736436, 676769420, 676783160, 676717744, 676746150, 676729506, 676726710, 676725358, 676790476,
676734974, 676733190, 676752422, 676706156, 676699572, 676719154, 676783420, 676770248, 676761666, 676712156, 676716656, 676709600, 676765466, 676746378, 676754568, 676712048, 676746056, 676726374, 676708262, 676780518, 676794686, 676758034, 676739270, 676705062, 676754564,
676708608, 676744852, 676749866, 676724300, 676740460, 676774828, 676776568, 676760672, 676762396, 676725464, 676722466, 676717054, 676722080, 676720470, 676793724, 676743626, 676784032, 676763620, 676741326, 676762542, 676754690, 676732306, 676709248, 676707416, 676713832,
676718130, 676729446, 676710658, 676724502, 676756094, 676779368, 676747970, 676724616, 676716086, 676710978, 676703568, 676733478, 676735246, 676772784, 676775926, 676724446, 676713562, 676763340, 676701348, 676751998, 676717808, 676738650, 676756648, 676744500, 676779986,
676782062, 676759806, 676720476, 676736462, 676789400, 676758002, 676782132, 676719146, 676734572, 676769782, 676747678, 676726984, 676738880, 676737970, 676749644, 676753724, 676722142, 676789016, 676721992, 676702896, 676704560, 676791122, 676790168, 676729686, 676773394,
676748862, 676792500, 676778462, 676763498, 676782300, 676728020, 676766828, 676787532, 676785868, 676788706, 676734436, 676746216, 676792466, 676763726, 676788538, 676755548, 676777558, 676699194, 676774624, 676792798, 676720550, 676783390, 676758932, 676761136, 676761864,
676761964, 676787624, 676773948, 676773254, 676759504, 676761048, 676743654, 676718126, 676743560, 676716950, 676758086, 676790942, 676781986, 676766598, 676769088, 676756344, 676791030, 676708530, 676707484, 676771110, 676793586, 676745640, 676719126, 676720766, 676764498,
676721602, 676756546, 676724378, 676736884, 676760720, 676777924, 676738562, 676753144, 676787836, 676782442, 676781932, 676708006, 676780820, 676746778, 676710770, 676697632, 676776036, 676764792, 676711580, 676783250, 676778608, 676744156, 676740850, 676736142, 676777914,
676751842, 676714006, 676762076, 676783258, 676787544, 676744306, 676725568, 676739662, 676748134, 676773270, 676780442, 676782936, 676729564, 676728850, 676787954, 676719546, 676753422, 676710020, 676786018, 676794046, 676718044, 676721540, 676780900, 676751358, 676769158,
676782492, 676731414, 676731798, 676705096, 676742318, 676733860, 676777172, 676713536, 676724608, 676744098, 676732552, 676781956, 676723518, 676735570, 676788760, 676787232, 676752346, 676756312, 676746982, 676743612, 676718282, 676735404, 676724948, 676793464, 676755742,
676706320, 676760576, 676779244, 676735922, 676748752, 676787164, 676727412, 676750112, 676753730, 676749142, 676742332, 676753524, 676780610, 676786012, 676774084, 676740662, 676769844, 676761348, 676750972, 676747054, 676783754, 676753310, 676741344, 676748842, 676778756,
676753858, 676795022, 676787904, 676709860, 676787794, 676718876, 676784564, 676722948, 676716272, 676771468, 676758784, 676705402, 676724156, 676716288, 676717716, 676790770, 676731244, 676726812, 676740556, 676732610, 676779758, 676764550, 676767730, 676712360, 676759358,
676794010, 676718516, 676757670, 676721586, 676704198, 676776966, 676726612, 676725648, 676794106, 676765506, 676762556, 676780850, 676715054, 676714778, 676733810, 676704082, 676774060, 676697172, 676778882, 676706258, 676742132, 676757390, 676740216, 676714970, 676770214,
676706568, 676794660, 676759454, 676717710, 676778242, 676766580, 676718262, 676773452, 676700010, 676751364, 676720586, 676764744, 676731208, 676776402, 676708056, 676705322, 676742774, 676760682, 676716240, 676767110, 676789722, 676783882, 676765112, 676742956, 676780524,
676740914, 676756052, 676741030, 676727502, 676739064, 676749420, 676721208, 676707380, 676726292, 676707340, 676724614, 676718246, 676764118, 676743802, 676749128, 676740044, 676728446, 676708180, 676744188, 676711660, 676746998, 676725022, 676784682, 676721014, 676726530,
676773928, 676751144, 676786850, 676706638, 676792566, 676716036, 676776608, 676718642, 676744756, 676782314, 676785828, 676712784, 676784662, 676720454, 676794360, 676722322, 676726498, 676739274, 676764122, 676707092, 676723000, 676758702, 676712832, 676776914, 676777564,
676731006, 676742788, 676704796, 676742370, 676726138, 676729864, 676773862, 676778456, 676769878, 676737320, 676760336, 676783546, 676753692, 676748892, 676741334, 676729718, 676717828, 676776252, 676725820, 676756948, 676777842, 676746518, 676751798, 676720620, 676721158,
676730202, 676791034, 676780616, 676776504, 676739622, 676763104, 676700030, 676768324, 676744922, 676702892, 676733854, 676721434, 676733366, 676771190, 676776344, 676727546, 676723888, 676771148, 676705576, 676778512, 676723986, 676735214, 676754282, 676730040, 676711934,
676708170, 676755572, 676708550, 676777722, 676773746, 676789556, 676742852, 676758396, 676752722, 676741948, 676775268, 676752272, 676713244, 676786468, 676783118, 676757628, 676748200, 676714366, 676706240, 676747330, 676762966, 676748194, 676743256, 676723154, 676755710,
676714748, 676739740, 676743058, 676712000, 676749858, 676792706, 676756290, 676757110, 676728454, 676763004, 676745668, 676752680, 676777684, 676725636, 676756980, 676724276, 676722060, 676714754, 676720798, 676775422, 676721572, 676772732, 676750952, 676696290, 676777232,
676730742, 676787166, 676768138, 676731000, 676741216, 676722658, 676744670, 676770712, 676774788, 676767310, 676745940, 676785732, 676785206, 676732734, 676725936, 676733710, 676754264, 676745308, 676730408, 676777464, 676735878, 676779738, 676711522, 676787676, 676702500,
676743474, 676772388, 676713102, 676751944, 676776864, 676778586, 676746372, 676779102, 676769070, 676751324, 676771524, 676711524, 676773828, 676714632, 676784098, 676757468, 676782778, 676762860, 676758744, 676762906, 676739080, 676758412, 676720102, 676727328, 676747502,
676765350, 676768440, 676791558, 676752132, 676767812, 676725736, 676735458, 676736480, 676710730, 676724448, 676752766, 676713156, 676732376, 676776148, 676717856, 676706828, 676720710, 676708446, 676742464, 676741652, 676782186, 676791526, 676773490, 676764486, 676755296,
676737146, 676752252, 676710376, 676709004, 676762780, 676786252, 676711100, 676749742, 676778502, 676749900, 676792434, 676777468, 676773078, 676706662, 676716482, 676725934, 676772506, 676763006, 676785228, 676733102, 676733838, 676724894, 676732492, 676711708, 676790994,
676735854, 676698902, 676743028, 676776684, 676765720, 676751406, 676769948, 676753752, 676726918, 676766016, 676790230, 676714908, 676757920, 676706924, 676755288, 676728638, 676746696, 676730348, 676714816, 676751120, 676715838, 676730134, 676791996, 676737246, 676787560,
676721976, 676746142, 676735282, 676781202, 676713802, 676746560, 676763602, 676718256, 676751608, 676705236, 676732474, 676768792, 676715564, 676732174, 676751744, 676753714, 676777800, 676783988, 676788192, 676703232, 676743288, 676766508, 676711034, 676788174, 676778046,
676710514, 676750984, 676718954, 676708218, 676741832, 676776180, 676775916, 676792534, 676753550, 676706592, 676794284, 676748254, 676792314, 676712902, 676736642, 676702478, 676717944, 676753528, 676722784, 676755970, 676724218, 676756220, 676744716, 676779520, 676781522
